# RNA biosynthesis > RNA polymerase II-dependent transcription > transcription elongation > PAF1C transcription initiation and elongation complex > component VIP5/RTF1

Organism: Solanum lycopersicum
Source: MapMan bin assignment (MapMan store resource 539)

Genes assigned to this bin (1):
- LOC101265395 (protein RTF1 homolog)

Identifier: 15.3.5.1.3
Parent bin: RNA biosynthesis > RNA polymerase II-dependent transcription > transcription elongation > PAF1C transcription initiation and elongation complex
